One subsystem of Path2Models BMID000000141332, a genome-scale metabolic model of Sulfurihydrogenibium sp. (strain YO3AOP1): 44 reactions and 11 genes.
The model assigns no subsystems; reactions are grouped by the KEGG pathway of their KEGG reaction, so a group may be only a fragment of its pathway. Arrows are two-way because the pipeline did not curate directions.

1. R07765, EC 1.3.1.93
   H(+) + NADH(2-) + (2E)-Octadecenoyl-[acp] <-> Octadecanoyl-[acyl-carrier protein] + NAD(+)  (intracellular)
   Genes: SYO3AOP1_1263

2. Hexadecanoyl-[acyl-carrier protein]:malonyl-CoA C-acyltransferase(decarboxylating, oxoacyl- and enoyl-reducing), EC 1.3.1.9, 2.3.1.86
   H(+) + NADH(2-) + trans-Hexadec-2-enoyl-[acp] <-> NAD(+) + palmitoyl-[acyl-carrier protein]  (intracellular)
   Genes: SYO3AOP1_1263

3. R07762, EC 2.3.1.179, 2.3.1.199, 2.3.1.41
   CO(2) + 3-Oxostearoyl-[acp] + holo-[acyl-carrier protein] <-> carboxyacetyl-[acyl-carrier protein] + palmitoyl-[acyl-carrier protein]  (intracellular)
   Genes: SYO3AOP1_1673

4. Hexadecanoyl-[acyl-carrier protein:malonyl-CoA C-acyltransferase(decarboxylating, oxoacyl- and enoyl-reducing and thioester-hydrolysing), EC 1.3.1.10, 2.3.1.85
   H(+) + trans-Hexadec-2-enoyl-[acp] + NADPH <-> NADP(+) + palmitoyl-[acyl-carrier protein]  (intracellular)
   Genes: SYO3AOP1_1263

5. R07763, EC 1.1.1.100
   H(+) + 3-Oxostearoyl-[acp] + NADPH <-> 3-Hydroxyoctadecanoyl-[acp] + NADP(+)  (intracellular)
   Genes: SYO3AOP1_1671

6. R07764, EC 4.2.1.134
   H2O + (2E)-Octadecenoyl-[acp] <-> 3-Hydroxyoctadecanoyl-[acp]  (intracellular)
   Genes: SYO3AOP1_1491

7. (3R)-3-Hydroxypalmitoyl-[acyl-carrier-protein]:NADP+ oxidoreductase, EC 1.1.1.100, 2.3.1.85, 2.3.1.86
   H(+) + 3-oxopalmitoyl-[acyl-carrier protein] + NADPH <-> (3R)-3-Hydroxypalmitoyl-[acyl-carrier protein] + NADP(+)  (intracellular)
   Genes: SYO3AOP1_1671

8. (3R)-3-Hydroxypalmitoyl-[acyl-carrier-protein] hydro-lyase, EC 2.3.1.85, 2.3.1.86, 4.2.1.59, 4.2.1.61
   H2O + trans-Hexadec-2-enoyl-[acp] <-> (3R)-3-Hydroxypalmitoyl-[acyl-carrier protein]  (intracellular)
   Genes: SYO3AOP1_1491

9. (3R)-3-Hydroxytetradecanoyl-[acyl-carrier-protein]:NADP+ oxidoreductase, EC 1.1.1.100, 2.3.1.85, 2.3.1.86
   H(+) + 3-Oxotetradecanoyl-[acp] + NADPH <-> (3R)-3-Hydroxytetradecanoyl-[acyl-carrier protein] + NADP(+)  (intracellular)
   Genes: SYO3AOP1_1671

10. (3R)-3-Hydroxypalmitoyl-[acyl-carrier-protein] hydro-lyase, EC 2.3.1.85, 2.3.1.86, 4.2.1.59, 4.2.1.61
   H2O + trans-Tetradec-2-enoyl-[acp] <-> (3R)-3-Hydroxytetradecanoyl-[acyl-carrier protein]  (intracellular)
   Genes: SYO3AOP1_1491

11. (3R)-3-Hydroxydodecanoyl-[acyl-carrier-protein]:NADP+ oxidoreductase, EC 1.1.1.100, 2.3.1.85, 2.3.1.86
   H(+) + 3-Oxododecanoyl-[acp] + NADPH <-> (R)-3-Hydroxydodecanoyl-[acp] + NADP(+)  (intracellular)
   Genes: SYO3AOP1_1671

12. (3R)-3-Hydroxybutanoyl-[acyl-carrier-protein] hydro-lyase, EC 2.3.1.85, 2.3.1.86, 4.2.1.58, 4.2.1.59, 4.2.1.60, 4.2.1.61
   H2O + trans-Dodec-2-enoyl-[acp] <-> (R)-3-Hydroxydodecanoyl-[acp]  (intracellular)
   Genes: SYO3AOP1_1491

13. (3R)-3-Hydroxydecanoyl-[acyl-carrier-protein]:NADP+ oxidoreductase, EC 1.1.1.100, 2.3.1.85, 2.3.1.86
   H(+) + 3-Oxodecanoyl-[acp] + NADPH <-> (3R)-3-Hydroxydecanoyl-[acyl-carrier protein] + NADP(+)  (intracellular)
   Genes: SYO3AOP1_1671

14. (3R)-3-Hydroxybutanoyl-[acyl-carrier-protein] hydro-lyase, EC 2.3.1.85, 2.3.1.86, 4.2.1.58, 4.2.1.59, 4.2.1.60, 4.2.1.61
   H2O + trans-Dec-2-enoyl-[acp] <-> (3R)-3-Hydroxydecanoyl-[acyl-carrier protein]  (intracellular)
   Genes: SYO3AOP1_1491

15. (3R)-3-Hydroxyoctanoyl-[acyl-carrier-protein]:NADP+ oxidoreductase, EC 1.1.1.100, 2.3.1.85, 2.3.1.86
   H(+) + 3-Oxooctanoyl-[acp] + NADPH <-> (3R)-3-Hydroxyoctanoyl-[acyl-carrier protein] + NADP(+)  (intracellular)
   Genes: SYO3AOP1_1671

16. (3R)-3-Hydroxybutanoyl-[acyl-carrier-protein] hydro-lyase, EC 2.3.1.85, 2.3.1.86, 4.2.1.58, 4.2.1.59, 4.2.1.61
   H2O + trans-Oct-2-enoyl-[acp] <-> (3R)-3-Hydroxyoctanoyl-[acyl-carrier protein]  (intracellular)
   Genes: SYO3AOP1_1491

17. (3R)-3-Hydroxyhexanoyl-[acyl-carrier-protein]:NADP+ oxidoreductase, EC 1.1.1.100, 2.3.1.85, 2.3.1.86
   H(+) + 3-Oxohexanoyl-[acp] + NADPH <-> (R)-3-Hydroxyhexanoyl-[acp] + NADP(+)  (intracellular)
   Genes: SYO3AOP1_1671

18. (3R)-3-Hydroxybutanoyl-[acyl-carrier-protein] hydro-lyase, EC 2.3.1.85, 2.3.1.86, 4.2.1.58, 4.2.1.59
   H2O + trans-Hex-2-enoyl-[acp] <-> (R)-3-Hydroxyhexanoyl-[acp]  (intracellular)
   Genes: SYO3AOP1_1491

19. (3R)-3-Hydroxybutanoyl-[acyl-carrier protein]:NADP+ oxidoreductase, EC 1.1.1.100, 2.3.1.85, 2.3.1.86
   H(+) + acetoacetyl-[acyl-carrier protein] + NADPH <-> NADP(+) + (3R)-3-Hydroxybutanoyl-[acyl-carrier protein]  (intracellular)
   Genes: SYO3AOP1_1671

20. (3R)-3-Hydroxybutanoyl-[acyl-carrier-protein] hydro-lyase, EC 4.2.1.58, 4.2.1.59
   H2O + But-2-enoyl-[acyl-carrier protein] <-> (3R)-3-Hydroxybutanoyl-[acyl-carrier protein]  (intracellular)
   Genes: SYO3AOP1_1491

21. Tetradecanoyl-[acyl-carrier protein]:malonyl-CoA C-acyltransferase(decarboxylating, oxoacyl- and enoyl-reducing and thioester-hydrolysing), EC 1.3.1.10, 2.3.1.85
   H(+) + trans-Tetradec-2-enoyl-[acp] + NADPH <-> NADP(+) + myristoyl-[acyl-carrier protein]  (intracellular)
   Genes: SYO3AOP1_1263

22. Tetradecanoyl-[acyl-carrier protein]:malonyl-[acyl-carrier-protein] C-acyltransferase (decarboxylating), EC 2.3.1.179, 2.3.1.180, 2.3.1.41, 2.3.1.85, 2.3.1.86
   CO(2) + 3-oxopalmitoyl-[acyl-carrier protein] + holo-[acyl-carrier protein] <-> carboxyacetyl-[acyl-carrier protein] + myristoyl-[acyl-carrier protein]  (intracellular)
   Genes: SYO3AOP1_1673

23. Acyl-[acyl-carrier-protein]:malonyl-[acyl-carrier-protein] C-acyltransferase (decarboxylating), EC 2.3.1.179, 2.3.1.180, 2.3.1.41, 2.3.1.85, 2.3.1.86
   acetyl-[acyl-carrier protein] + carboxyacetyl-[acyl-carrier protein] <-> acetoacetyl-[acyl-carrier protein] + CO(2) + holo-[acyl-carrier protein]  (intracellular)
   Genes: SYO3AOP1_0823 or SYO3AOP1_1673

24. acetyl-CoA:[acyl-carrier-protein] S-acetyltransferase, EC 2.3.1.179, 2.3.1.180, 2.3.1.38, 2.3.1.41, 2.3.1.85, 2.3.1.86
   CoA + acetyl-[acyl-carrier protein] <-> acetyl-CoA(4-) + holo-[acyl-carrier protein]  (intracellular)
   Genes: SYO3AOP1_0823

25. dodecanoyl-[acyl-carrier-protein]:malonyl-[acyl-carrier-protein] C-acyltransferase (decarboxylating), EC 2.3.1.179, 2.3.1.180, 2.3.1.41, 2.3.1.85, 2.3.1.86
   CO(2) + 3-Oxotetradecanoyl-[acp] + holo-[acyl-carrier protein] <-> carboxyacetyl-[acyl-carrier protein] + a dodecanoyl-[acp]  (intracellular)
   Genes: SYO3AOP1_1673

26. Dodecanoyl-[acyl-carrier protein]:malonyl-CoA C-acyltransferase(decarboxylating, oxoacyl- and enoyl-reducing), EC 1.3.1.9, 2.3.1.86
   H(+) + NADH(2-) + trans-Dodec-2-enoyl-[acp] <-> a dodecanoyl-[acp] + NAD(+)  (intracellular)
   Genes: SYO3AOP1_1263

27. Dodecanoyl-[acyl-carrier protein]: malonyl-CoA C-acyltransferase(decarboxylating, oxoacyl- and enoyl-reducing and thioester-hydrolysing), EC 1.3.1.10, 2.3.1.85
   H(+) + trans-Dodec-2-enoyl-[acp] + NADPH <-> NADP(+) + a dodecanoyl-[acp]  (intracellular)
   Genes: SYO3AOP1_1263

28. Dodecanoyl-[acyl-carrier-protein] hydrolase, EC 3.1.2.14, 3.1.2.21
   H2O + a dodecanoyl-[acp] <-> H(+) + laurate + holo-[acyl-carrier protein]  (intracellular)

29. Decanoyl-[acyl-carrier protein]:malonyl-[acyl-carrier-protein] C-acyltransferase (decarboxylating), EC 2.3.1.179, 2.3.1.180, 2.3.1.41, 2.3.1.85, 2.3.1.86
   CO(2) + 3-Oxododecanoyl-[acp] + holo-[acyl-carrier protein] <-> decanoyl-[acyl-carrier protein] + carboxyacetyl-[acyl-carrier protein]  (intracellular)
   Genes: SYO3AOP1_1673

30. Decanoyl-[acyl-carrier protein]:malonyl-CoA C-acyltransferase(decarboxylating, oxoacyl- and enoyl-reducing), EC 1.3.1.9, 2.3.1.86
   H(+) + NADH(2-) + trans-Dec-2-enoyl-[acp] <-> decanoyl-[acyl-carrier protein] + NAD(+)  (intracellular)
   Genes: SYO3AOP1_1263

31. Decanoyl-[acyl-carrier protein]:malonyl-CoA C-acyltransferase(decarboxylating, oxoacyl- and enoyl-reducing and thioester-hydrolysing), EC 1.3.1.10, 2.3.1.85
   H(+) + trans-Dec-2-enoyl-[acp] + NADPH <-> decanoyl-[acyl-carrier protein] + NADP(+)  (intracellular)
   Genes: SYO3AOP1_1263

32. Octanoyl-[acyl-carrier protein]:malonyl-CoA C-acyltransferase(decarboxylating, oxoacyl- and enoyl-reducing and thioester-hydrolysing), EC 1.3.1.10, 2.3.1.85
   H(+) + trans-Oct-2-enoyl-[acp] + NADPH <-> NADP(+) + octanoyl-[acyl-carrier protein]  (intracellular)
   Genes: SYO3AOP1_1263

33. Hexanoyl-[acyl-carrier protein]:oxoacyl- and enoyl-reducing and thioester-hydrolysing), EC 1.3.1.10, 2.3.1.85
   H(+) + trans-Hex-2-enoyl-[acp] + NADPH <-> Hexanoyl-[acp] + NADP(+)  (intracellular)
   Genes: SYO3AOP1_1263

34. hexanoyl-[acyl-carrier protein]:malonyl-[acyl-carrier-protein] C-acyltransferase (decarboxylating), EC 2.3.1.179, 2.3.1.180, 2.3.1.41, 2.3.1.85, 2.3.1.86
   CO(2) + 3-Oxooctanoyl-[acp] + holo-[acyl-carrier protein] <-> carboxyacetyl-[acyl-carrier protein] + Hexanoyl-[acp]  (intracellular)
   Genes: SYO3AOP1_1673

35. Hexanoyl-[acyl-carrier protein]:malonyl-CoA C-acyltransferase(decarboxylating, oxoacyl- and enoyl-reducing), EC 1.3.1.9, 2.3.1.86
   H(+) + NADH(2-) + trans-Hex-2-enoyl-[acp] <-> Hexanoyl-[acp] + NAD(+)  (intracellular)
   Genes: SYO3AOP1_1263

36. Tetradecanoyl-[acyl-carrier protein]:malonyl-CoA C-acyltransferase(decarboxylating, oxoacyl- and enoyl-reducing), EC 1.3.1.9, 2.3.1.86
   H(+) + NADH(2-) + trans-Tetradec-2-enoyl-[acp] <-> myristoyl-[acyl-carrier protein] + NAD(+)  (intracellular)
   Genes: SYO3AOP1_1263

37. Octanoyl-[acyl-carrier protein]:malonyl-CoA C-acyltransferase(decarboxylating, oxoacyl- and enoyl-reducing), EC 1.3.1.9, 2.3.1.86
   H(+) + NADH(2-) + trans-Oct-2-enoyl-[acp] <-> NAD(+) + octanoyl-[acyl-carrier protein]  (intracellular)
   Genes: SYO3AOP1_1263

38. Butyryl-[acyl-carrier protein]:malonyl-CoA C-acyltransferase(decarboxylating, oxoacyl- and enoyl-reducing), EC 1.3.1.9, 2.3.1.86
   H(+) + NADH(2-) + But-2-enoyl-[acyl-carrier protein] <-> Butyryl-[acp] + NAD(+)  (intracellular)
   Genes: SYO3AOP1_1263

39. butyryl-[acyl-carrier protein]:malonyl-[acyl-carrier-protein] C-acyltransferase (decarboxylating), EC 2.3.1.179, 2.3.1.180, 2.3.1.41, 2.3.1.85, 2.3.1.86
   CO(2) + 3-Oxohexanoyl-[acp] + holo-[acyl-carrier protein] <-> carboxyacetyl-[acyl-carrier protein] + Butyryl-[acp]  (intracellular)
   Genes: SYO3AOP1_1673

40. Butyryl-[acyl-carrier protein]:malonyl-CoA C-acyltransferase(decarboxylating, oxoacyl- and enoyl-reducing and thioester-hydrolysing), EC 1.3.1.10
   H(+) + But-2-enoyl-[acyl-carrier protein] + NADPH <-> Butyryl-[acp] + NADP(+)  (intracellular)
   Genes: SYO3AOP1_1263

41. Octanoyl-[acyl-carrier protein]:malonyl-[acyl-carrier-protein] C-acyltransferase (decarboxylating), EC 2.3.1.179, 2.3.1.180, 2.3.1.41, 2.3.1.85, 2.3.1.86
   CO(2) + 3-Oxodecanoyl-[acp] + holo-[acyl-carrier protein] <-> carboxyacetyl-[acyl-carrier protein] + octanoyl-[acyl-carrier protein]  (intracellular)
   Genes: SYO3AOP1_1673

42. Malonyl-CoA:[acyl-carrier-protein] S-malonyltransferase, EC 2.3.1.0, 2.3.1.39, 2.3.1.85, 2.3.1.86
   CoA + carboxyacetyl-[acyl-carrier protein] <-> malonyl-CoA(5-) + holo-[acyl-carrier protein]  (intracellular)
   Genes: SYO3AOP1_1158

43. Acetyl-CoA:carbon-dioxide ligase (ADP-forming), EC 6.4.1.2
   H(+) + malonyl-CoA(5-) + ADP + phosphate <-> acetyl-CoA(4-) + ATP + bicarbonate  (intracellular)
   Genes: SYO3AOP1_1062 or SYO3AOP1_1151 or SYO3AOP1_1451 or SYO3AOP1_1742

44. Palmitate:CoA ligase (AMP-forming), EC 6.2.1.12, 6.2.1.3
   diphosphate(3-) + AMP + palmitoyl-CoA <-> palmitate + CoA + ATP  (intracellular)
   Genes: SYO3AOP1_0145

Genes: SYO3AOP1_1263, SYO3AOP1_1491, SYO3AOP1_1673, SYO3AOP1_1671, SYO3AOP1_0823, SYO3AOP1_1158, SYO3AOP1_1062, SYO3AOP1_1151, SYO3AOP1_1451, SYO3AOP1_1742, SYO3AOP1_0145

Subsystem: Fatty acid biosynthesis